Psolitum (Penicillium-GEMs): (-)-dehydrodiconiferyl alcohol degradation
Organism: Penicillium solitum
3 reactions and 3 genes.
The model file names no subsystems; reactions are grouped by the subsystem or pathway that their identifiers have in BiGG, VMH, KEGG or MetaCyc, so a group may be only a fragment of its pathway.

1. no name ENZRXN-23132 (RXN-15820)
   4,2'-dihydroxy-3,3'-dimethoxy-5'-(2''-carboxyvinyl)stilbene + oxygen → vanillin + 5-formylferulate  (CCO-CYTOSOL)
   Genes: PENSP10T00000002466 or PENSP10T00000011947

2. no name ENZRXN-24696 (RXN-15823)
   an electron-transfer quinone + (-)-dehydrodiconiferyl acid → (-)-dehydrodiconiferyl acid aldehyde + an electron-transfer quinol  (CCO-CYTOSOL)
   Genes: PENSP10T00000003536

3. no name ENZRXN-25058 (RXN-15822)
   (-)-dehydrodiconiferyl acid aldehyde gem-diol + an electron-transfer quinone → (-)-dehydrodiconiferyl acid carboxylate + H+ + an electron-transfer quinol  (CCO-CYTOSOL)
   Genes: PENSP10T00000003536